# Protein biosynthesis > organelle translation machineries > plastidial ribosome > plastidial ribosome-associated proteins

Organism: Arabidopsis thaliana
Source: MapMan bin assignment (Mercator4 X4, Ensembl Plants 39)

Protein biosynthesis > organelle translation machineries > plastidial ribosome > plastidial ribosome-associated proteins > ribosome biogenesis factor (PAC) (1):
PAC

Identifier: 17.6.2.3
Parent bin: Protein biosynthesis > organelle translation machineries > plastidial ribosome
Child terms with annotated genes: Protein biosynthesis > organelle translation machineries > plastidial ribosome > plastidial ribosome-associated proteins > ribosome biogenesis factor (PAC) (1)
